Lipoprotein biosynthesis (diacylglyceryl transfer) in Amycolatopsis sacchari

Class: Protein modification. Proteins placed by automatic annotation (unreviewed entries).

Member: phosphatidylglycerol--prolipoprotein diacylglyceryl transferase (EC 2.5.1.145). Genes: lgt (SAMN05421835_13556, A0A1I4CLL4)
  L-cysteinyl-[prolipoprotein] + a 1,2-diacyl-sn-glycero-3-phospho-(1'-sn-glycerol) = an S-1,2-diacyl-sn-glyceryl-L-cysteinyl-[prolipoprotein] + sn-glycerol 1-phosphate + H(+) [RHEA:56712]
